Pathway: Novobiocin biosynthesis - Neotabrizicola shimadae
KEGG pathway nsm00401
Organism: Neotabrizicola shimadae (Prokaryotes > Bacteria > Alphaproteobacteria > Neotabrizicola)
The steps and any description are KEGG's general ones. This genome's genes are matched to them by orthology.
Class: Metabolism > Biosynthesis of other secondary metabolites

## Reactions
- L-Tyrosine <=> 3-(4-Hydroxyphenyl)pyruvate. L-Tyrosine + 2-Oxoglutarate <=> 3-(4-Hydroxyphenyl)pyruvate + L-Glutamate (R00734, EC 2.6.1.1, 2.6.1.57, 2.6.1.9). Catalysed by aspartate aminotransferase: JO391_07360; histidinol-phosphate aminotransferase: JO391_02235, JO391_09835; aromatic-amino-acid transaminase: JO391_15175.
- Prephenate => 3-(4-Hydroxyphenyl)pyruvate. Prephenate + NAD+ <=> 3-(4-Hydroxyphenyl)pyruvate + CO2 + NADH + H+ (R01728, EC 1.3.1.12). Catalysed by cyclohexadieny/prephenate dehydrogenase: JO391_02240.
